# Acarbose and validamycin biosynthesis - Streptomyces griseoviridis
KEGG pathway sgd00525
Organism: Streptomyces griseoviridis (Prokaryotes > Bacteria > Actinomycetota > Streptomyces)
Projected from a reference pathway through KEGG orthologs, so not all of it need apply to this organism.
Class: Metabolism > Biosynthesis of other secondary metabolites

Reactions:
- D-Glucose 1-phosphate => dTDP-glucose. dTTP + D-Glucose 1-phosphate <=> Diphosphate + dTDP-glucose (R02328, EC 2.7.7.24). Catalysed by glucose-1-phosphate thymidylyltransferase: ELQ87_00870, ELQ87_02795, rfbA (ELQ87_08205).
- dTDP-glucose => dTDP-4-oxo-6-deoxy-D-glucose. dTDP-glucose <=> dTDP-4-oxo-6-deoxy-D-glucose + H2O (R06513, EC 4.2.1.46). Catalysed by dTDP-glucose 4,6-dehydratase: rfbB (ELQ87_00880), rfbB (ELQ87_02790), rfbB (ELQ87_08210).
